Multi-process regulation > phosphatidylinositol and inositol phosphate system > biosynthesis > lyso-phosphatidylinositol acyltransferase (LPIAT)
Brachypodium distachyon, MapMan bin assignment (PLAZA 5.0)

Identifier: 27.5.1.2
Parent bin: Multi-process regulation > phosphatidylinositol and inositol phosphate system > biosynthesis

Genes assigned to this bin (1):
- LOC100840298 (uncharacterized LOC100840298)
